Organism: Eudyptes chrysocome. Proteins placed by automatic annotation (unreviewed entries).

Sub-pathway: D-glyceraldehyde 3-phosphate and acetaldehyde from 2-deoxy-alpha-D-ribose 1-phosphate
Step 2 of 2: deoxyribose-phosphate aldolase (EC 4.1.2.4). Genes: DERA (FQV12_0014415, A0A8J4P0L6)
  2-deoxy-D-ribose 5-phosphate = D-glyceraldehyde 3-phosphate + acetaldehyde [RHEA:12821]

Pathway: 2-deoxy-D-ribose 1-phosphate degradation (carbohydrate degradation) in Eudyptes chrysocome.
